MapMan bin: Coenzyme metabolism > iron-sulfur cluster assembly machinery > mitochondrial ISC system > assembly phase
Species: Zea mays
Database: MapMan bin assignment (PLAZA 5.0)
Identifier: 7.11.2.1
Parent bin: Coenzyme metabolism > iron-sulfur cluster assembly machinery > mitochondrial ISC system
Child terms with annotated genes: Coenzyme metabolism > iron-sulfur cluster assembly machinery > mitochondrial ISC system > assembly phase > cysteine desulfurase (NFS1) (1); Coenzyme metabolism > iron-sulfur cluster assembly machinery > mitochondrial ISC system > assembly phase > scaffold protein (ISU) (7); Coenzyme metabolism > iron-sulfur cluster assembly machinery > mitochondrial ISC system > assembly phase > frataxin (2); Coenzyme metabolism > iron-sulfur cluster assembly machinery > mitochondrial ISC system > assembly phase > assembly factor (ISD11) (2); Coenzyme metabolism > iron-sulfur cluster assembly machinery > mitochondrial ISC system > assembly phase > adrenodoxin (2); Coenzyme metabolism > iron-sulfur cluster assembly machinery > mitochondrial ISC system > assembly phase > adrenodoxin oxidoreductase (3)

Coenzyme metabolism > iron-sulfur cluster assembly machinery > mitochondrial ISC system > assembly phase > cysteine desulfurase (NFS1) (1):
- LOC100282194 (Cysteine desulfurase mitochondrial)

Coenzyme metabolism > iron-sulfur cluster assembly machinery > mitochondrial ISC system > assembly phase > scaffold protein (ISU) (7):
- LOC100273266 (uncharacterized LOC100273266)
- LOC100280542 (nifU-like N-terminal domain-containing protein)
- Zm00001eb021100
- Zm00001eb030940
- Zm00001eb156390
- Zm00001eb343430
- Zm00001eb354900

Coenzyme metabolism > iron-sulfur cluster assembly machinery > mitochondrial ISC system > assembly phase > frataxin (2):
LOC100284365, LOC100279847

Coenzyme metabolism > iron-sulfur cluster assembly machinery > mitochondrial ISC system > assembly phase > assembly factor (ISD11) (2):
LOC100284347, LOC100280962

Coenzyme metabolism > iron-sulfur cluster assembly machinery > mitochondrial ISC system > assembly phase > adrenodoxin (2):
LOC100193390 LOC100216688

Coenzyme metabolism > iron-sulfur cluster assembly machinery > mitochondrial ISC system > assembly phase > adrenodoxin oxidoreductase (3):
LOC109946102, LOC100285690, LOC109946101
